EMBL GEMs Capnocytophaga cynodegmi DSM 19736 E6447: Membrane Lipid Metabolism
Organism: Capnocytophaga cynodegmi DSM 19736 E6447
39 reactions and 15 genes.
The model file names no subsystems; reactions are grouped by the subsystem or pathway that their identifiers have in BiGG, VMH, KEGG or MetaCyc, so a group may be only a fragment of its pathway.

1. Acetyl-CoA C-acyltransferase (decanoyl-CoA) (r), EC 2.3.1.9
   3-Oxododecanoyl-CoA + Coenzyme A => Acetyl-CoA + Decanoyl-CoA (n-C10:0CoA)  (cytosol)
   Genes: WP_018278397.1

2. Acetyl-CoA C-acetyltransferase, EC 2.3.1.9
   2 Acetyl-CoA <=> Acetoacetyl-CoA + Coenzyme A  (cytosol)
   Genes: WP_018278397.1

3. Acetyl-CoA C-acyltransferase (butanoyl-CoA) (r), EC 2.3.1.9
   Acetyl-CoA + Butanoyl-CoA <=> 3-Oxohexanoyl-CoA + Coenzyme A  (cytosol)
   Genes: WP_018278397.1

4. 3-hydroxyacyl-CoA dehydrogenase (3-oxohexanoyl-CoA), EC 1.1.1.35
   3-Oxohexanoyl-CoA + H+ + Nicotinamide adenine dinucleotide - reduced <=> (S)-3-Hydroxyhexanoyl-CoA + Nicotinamide adenine dinucleotide  (cytosol)
   Genes: WP_018279930.1

5. 3-hydroxyacyl-CoA dehydratase (3-hydroxyhexanoyl-CoA), EC 4.2.1.74
   (S)-3-Hydroxyhexanoyl-CoA <=> H2O + Trans-Hex-2-enoyl-CoA  (cytosol)
   Genes: WP_018280359.1

6. Acyl-CoA dehydrogenase (hexanoyl-CoA), EC 1.3.99.3
   Flavin adenine dinucleotide oxidized + Hexanoyl-CoA (n-C6:0CoA) <=> Flavin adenine dinucleotide reduced + Trans-Hex-2-enoyl-CoA  (cytosol)
   Genes: WP_018278606.1

7. Acetyl-CoA C-acyltransferase (hexanoyl-CoA) (r), EC 2.3.1.9
   Acetyl-CoA + Hexanoyl-CoA (n-C6:0CoA) <=> 3-Oxooctanoyl-CoA + Coenzyme A  (cytosol)
   Genes: WP_018278397.1

8. 3-hydroxyacyl-CoA dehydrogenase (3-oxooctanoyl-CoA), EC 1.1.1.35
   3-Oxooctanoyl-CoA + H+ + Nicotinamide adenine dinucleotide - reduced <=> (S)-3-Hydroxyoctanoyl-CoA + Nicotinamide adenine dinucleotide  (cytosol)
   Genes: WP_018279930.1

9. 3-hydroxyacyl-CoA dehydratase (3-hydroxyoctanoyl-CoA), EC 4.2.1.74
   (S)-3-Hydroxyoctanoyl-CoA <=> H2O + Trans-Oct-2-enoyl-CoA  (cytosol)
   Genes: WP_018280359.1

10. Acyl-CoA dehydrogenase (octanoyl-CoA), EC 1.3.99.3
   Flavin adenine dinucleotide oxidized + Octanoyl-CoA (n-C8:0CoA) <=> Flavin adenine dinucleotide reduced + Trans-Oct-2-enoyl-CoA  (cytosol)
   Genes: WP_018278606.1

11. Acetyl-CoA C-acyltransferase (octanoyl-CoA) (r), EC 2.3.1.9
   Acetyl-CoA + Octanoyl-CoA (n-C8:0CoA) <=> 3-Oxodecanoyl-CoA + Coenzyme A  (cytosol)
   Genes: WP_018278397.1

12. 3-hydroxyacyl-CoA dehydrogenase (3-oxodecanoyl-CoA), EC 1.1.1.35
   3-Oxodecanoyl-CoA + H+ + Nicotinamide adenine dinucleotide - reduced <=> (S)-3-Hydroxydecanoyl-CoA + Nicotinamide adenine dinucleotide  (cytosol)
   Genes: WP_018279930.1

13. 3-hydroxyacyl-CoA dehydratase (3-hydroxydecanoyl-CoA), EC 4.2.1.74
   (S)-3-Hydroxydecanoyl-CoA <=> Trans-Dec-2-enoyl-CoA + H2O  (cytosol)
   Genes: WP_018280359.1

14. Acyl-CoA dehydrogenase (decanoyl-CoA), EC 1.3.99.3
   Decanoyl-CoA (n-C10:0CoA) + Flavin adenine dinucleotide oxidized <=> Trans-Dec-2-enoyl-CoA + Flavin adenine dinucleotide reduced  (cytosol)
   Genes: WP_018278606.1

15. Acetyl-CoA C-acyltransferase (dodecanoyl-CoA) (r), EC 2.3.1.9
   Acetyl-CoA + Dodecanoyl-CoA (n-C12:0CoA) <=> 3-Oxotetradecanoyl-CoA + Coenzyme A  (cytosol)
   Genes: WP_018278397.1

16. 3-hydroxyacyl-CoA dehydrogenase (3-oxotetradecanoyl-CoA), EC 1.1.1.35
   3-Oxotetradecanoyl-CoA + H+ + Nicotinamide adenine dinucleotide - reduced <=> (S)-3-Hydroxytetradecanoyl-CoA + Nicotinamide adenine dinucleotide  (cytosol)
   Genes: WP_018279930.1

17. 3-hydroxyacyl-CoA dehydratase (3-hydroxytetradecanoyl-CoA), EC 4.2.1.74
   (S)-3-Hydroxytetradecanoyl-CoA <=> H2O + Trans-Tetradec-2-enoyl-CoA  (cytosol)
   Genes: WP_018280359.1

18. Acyl-CoA dehydrogenase (tetradecanoyl-CoA), EC 1.3.99.3
   Flavin adenine dinucleotide oxidized + Tetradecanoyl-CoA (n-C14:0CoA) <=> Flavin adenine dinucleotide reduced + Trans-Tetradec-2-enoyl-CoA  (cytosol)
   Genes: WP_018278606.1

19. 3-cis-2-trans-enoyl-CoA isomerase, EC 5.3.3.8
   Tetradecenoyl-CoA (n-C14:1CoA) <=> Trans-Tetradec-2-enoyl-CoA  (cytosol)
   Genes: WP_018280359.1

20. Acetyl-CoA C-acyltransferase (tetradecanoyl-CoA) (r), EC 2.3.1.9
   Acetyl-CoA + Tetradecanoyl-CoA (n-C14:0CoA) <=> 3-Oxohexadecanoyl-CoA + Coenzyme A  (cytosol)
   Genes: WP_018278397.1

21. 3-hydroxyacyl-CoA dehydrogenase (3-oxohexadecanoyl-CoA), EC 1.1.1.35
   3-Oxohexadecanoyl-CoA + H+ + Nicotinamide adenine dinucleotide - reduced <=> (S)-3-Hydroxyhexadecanoyl-CoA + Nicotinamide adenine dinucleotide  (cytosol)
   Genes: WP_018279930.1

22. 3-hydroxyacyl-CoA dehydratase (3-hydroxyhexadecanoyl-CoA), EC 4.2.1.74
   (S)-3-Hydroxyhexadecanoyl-CoA <=> H2O + Trans-Hexadec-2-enoyl-CoA  (cytosol)
   Genes: WP_018280359.1

23. Acyl-CoA dehydrogenase (hexadecanoyl-CoA), EC 1.3.99.3
   Flavin adenine dinucleotide oxidized + Palmitoyl-CoA (n-C16:0CoA) <=> Flavin adenine dinucleotide reduced + Trans-Hexadec-2-enoyl-CoA  (cytosol)
   Genes: WP_018278606.1

24. 3-cis-2-trans-enoyl-CoA isomerase, EC 5.3.3.8
   Hexadecenoyl-CoA (n-C16:1CoA) <=> Trans-Hexadec-2-enoyl-CoA  (cytosol)
   Genes: WP_018280359.1

25. Acetyl-CoA carboxylase, EC 6.4.1.2
   Acetyl-CoA + ATP + Bicarbonate => ADP + H+ + Malonyl-CoA + Phosphate  (cytosol)
   Genes: WP_018278541.1 and accB [WP_018278542_1] and accD [WP_018279419_1] and CGC48_RS04700 [WP_018280174_1]

26. Malonyl-CoA-ACP transacylase, EC 2.3.1.86
   Acyl carrier protein + Malonyl-CoA <=> Coenzyme A + Malonyl-[acyl-carrier protein]  (cytosol)
   Genes: WP_018279037.1

27. Beta-ketoacyl-ACP synthase, EC 2.3.1.86
   Acetyl-ACP + H+ + Malonyl-[acyl-carrier protein] => Acyl carrier protein + Acetoacetyl-ACP + CO2  (cytosol)
   Genes: WP_018278152.1 or WP_018278543.1 or WP_018279822.1

28. Acetyl-CoA ACP transacylase, EC 2.3.1.86
   Acyl carrier protein + Acetyl-CoA <=> Acetyl-ACP + Coenzyme A  (cytosol)
   Genes: WP_018278152.1 or WP_018278543.1 or WP_018279686.1 or WP_018279822.1 or (WP_018279686.1 and CGC48_RS04980 [WP_018279821_1])

29. Beta-ketoacyl-ACP synthase (2), EC 2.3.1.180
   Acetyl-CoA + H+ + Malonyl-[acyl-carrier protein] => Acetoacetyl-ACP + CO2 + Coenzyme A  (cytosol)
   Genes: WP_018278543.1 or WP_018279686.1 or WP_018279822.1

30. 3-hydroxy-myristoyl-ACP synthesis
   Dodecanoyl-ACP (n-C12:0ACP) + 2 H+ + Malonyl-[acyl-carrier protein] + Nicotinamide adenine dinucleotide phosphate - reduced => (R)-3-Hydroxytetradecanoyl-[acyl-carrier protein] + Acyl carrier protein + CO2 + Nicotinamide adenine dinucleotide phosphate  (cytosol)
   Genes: WP_018278456.1 and WP_018279822.1

31. Malonyl-ACP decarboxylase, EC 4.1.1.87
   H+ + Malonyl-[acyl-carrier protein] => Acetyl-ACP + CO2  (cytosol)
   Genes: WP_018278543.1 or WP_018279822.1

32. Acyl-CoA dehydrogenase (butanoyl-CoA), EC 1.3.99.3
   Butanoyl-CoA + Flavin adenine dinucleotide oxidized <=> Crotonoyl-CoA + Flavin adenine dinucleotide reduced  (cytosol)
   Genes: WP_018278606.1

33. 3-hydroxyacyl-CoA dehydratase (3-hydroxybutanoyl-CoA), EC 4.2.1.55
   (S)-3-Hydroxybutanoyl-CoA <=> Crotonoyl-CoA + H2O  (cytosol)
   Genes: WP_018280359.1

34. Acyl-CoA dehydrogenase (dodecanoyl-CoA), EC 1.3.99.3
   Dodecanoyl-CoA (n-C12:0CoA) + Flavin adenine dinucleotide oxidized => Trans-Dodec-2-enoyl-CoA + Flavin adenine dinucleotide reduced  (cytosol)
   Genes: WP_018278606.1

35. 3-hydroxyacyl-CoA dehydratase (3-hydroxydodecanoyl-CoA), EC 4.2.1.74
   (S)-3-Hydroxydodecanoyl-CoA <=> Trans-Dodec-2-enoyl-CoA + H2O  (cytosol)
   Genes: WP_018280359.1

36. Acyl-CoA dehydrogenase (octadecanoyl-CoA)
   Flavin adenine dinucleotide oxidized + Stearoyl-CoA (n-C18:0CoA) <=> Flavin adenine dinucleotide reduced + Trans-Octadec-2-enoyl-CoA  (cytosol)
   Genes: WP_018278606.1

37. 3-cis-2-trans-enoyl-CoA isomerase, EC 5.3.3.8
   Octadecenoyl-CoA (n-C18:1CoA) <=> Trans-Octadec-2-enoyl-CoA  (cytosol)
   Genes: WP_018280359.1

38. 3-hydroxyacyl-CoA dehydratase (3-hydroxyoctadecanoyl-CoA), EC 4.2.1.134
   (S)-3-Hydroxyoctadecanoyl-CoA <=> H2O + Trans-Octadec-2-enoyl-CoA  (cytosol)
   Genes: WP_018280359.1

39. 3-hydroxyacyl-CoA dehydrogenase (3-oxododecanoyl-CoA), EC 1.1.1.35
   3-Oxododecanoyl-CoA + H+ + Nicotinamide adenine dinucleotide - reduced <=> (S)-3-Hydroxydodecanoyl-CoA + Nicotinamide adenine dinucleotide  (cytosol)
   Genes: WP_018279930.1

Genes: WP_018278397.1, WP_018278541.1, accB, accD, CGC48_RS04700, WP_018278606.1, WP_018278152.1, WP_018278543.1, WP_018279686.1, WP_018279822.1, CGC48_RS04980, WP_018280359.1, WP_018279930.1, WP_018278456.1, WP_018279037.1